A KEGG organism pathway
Organism: Kitasatospora cathayae (Prokaryotes > Bacteria > Actinomycetota > Kitasatospora)
Projected from a reference pathway through KEGG orthologs, so not all of it need apply to this organism.
Only part of this genome's gene assignments is listed here.

Genes
  O1G21_37980: DUF4981 domain-containing protein [K01190; EC 3.2.1.23]

Name of this pathway: Other glycan degradation - Kitasatospora cathayae
KEGG pathway kch00511
Class: Metabolism > Glycan biosynthesis and metabolism
